One subsystem of Gut microbiome atlas model msp_1013, a genome-scale metabolic model of unclassified Ruminococcaceae (metagenomic species pangenome msp_1013): 14 reactions.
The model file names no subsystems; reactions are grouped by the subsystem or pathway that their identifiers have in BiGG, VMH, KEGG or MetaCyc, so a group may be only a fragment of its pathway.

1. L-Arginine carboxy-lyase, EC 4.1.1.19
   L-Arginine + H+ -> CO2 + Agmatine  (cytosol)

2. Agmatine amidinohydrolase, EC 3.5.3.11
   H2O + Agmatine -> Urea + Putrescine  (cytosol)

3. Acetyl-CoA:alkane-alpha,omega-diamine N-acetyltransferase, EC 2.3.1.57
   Acetyl-CoA + Putrescine -> CoA + H+ + N-Acetylputrescine  (cytosol)

4. putrescine:2-oxoglutarate aminotransferase, EC 2.6.1.29, 2.6.1.82
   2-Oxoglutarate + Putrescine <-> L-Glutamate + 4-Aminobutanal  (cytosol)

5. ATP:L-glutamate 5-phosphotransferase, EC 2.7.2.11
   ATP + L-Glutamate + H+ <-> ADP + L-Glutamyl 5-phosphate  (cytosol)

6. Acetyl-CoA:L-glutamate N-acetyltransferase, EC 2.3.1.1
   Acetyl-CoA + L-Glutamate -> CoA + H+ + N-Acetyl-L-glutamate  (cytosol)

7. N2-Acetyl-L-ornithine:L-glutamate N-acetyltransferase, EC 2.3.1.35
   L-Glutamate + N-Acetylornithine <-> Ornithine + N-Acetyl-L-glutamate  (cytosol)

8. L-Ornithine carboxy-lyase, EC 4.1.1.17
   Ornithine + H+ -> CO2 + Putrescine  (cytosol)

9. Carbamoyl-phosphate:L-ornithine carbamoyltransferase, EC 2.1.3.3
   Ornithine + Carbamoylphosphate -> Phosphate + 2 H+ + Citrulline  (cytosol)

10. ATP:N-acetyl-L-glutamate 5-phosphotransferase, EC 2.7.2.8
   ATP + H+ + N-Acetyl-L-glutamate <-> ADP + n-acetylglutamyl-phosphate  (cytosol)

11. N-Acetyl-L-glutamate-5-semialdehyde:NADP+ 5-oxidoreductase, EC 1.2.1.38
   NADP + Phosphate + 2-Acetamido-5-oxopentanoate <-> NADPH + n-acetylglutamyl-phosphate  (cytosol)

12. N2-Acetyl-L-ornithine:2-oxoglutarate aminotransferase, EC 2.6.1.11
   2-Oxoglutarate + N-Acetylornithine <-> L-Glutamate + 2-Acetamido-5-oxopentanoate  (cytosol)

13. 4-aminobutanal:NAD+ 1-oxidoreductase, EC 1.2.1.19, 1.2.1.3
   H2O + NAD + 4-Aminobutanal -> NADH + 2 H+ + GABA  (cytosol)

14. 4-Guanidinobutanamide amidohydrolase, EC 3.5.1.4
   H2O + 4-Guanidinobutanamide -> NH3 + 4-Guanidinobutanoate  (cytosol)

Subsystem: Arginine and proline metabolism